A KEGG organism pathway
Organism: Yimella sp. cx-51 (Prokaryotes > Bacteria > Actinomycetota > Yimella)
The steps and any description are KEGG's general ones. This genome's genes are matched to them by orthology.

## Reactions
- Homogentisate => 4-Maleylacetoacetate. Homogentisate + Oxygen <=> 4-Maleylacetoacetate (R02519, EC 1.13.11.5). Catalysed by homogentisate 1,2-dioxygenase: J5M86_04745.
- 4-Fumarylacetoacetate => Fumarate + Acetoacetate. Acetoacetate + Fumarate <=> 4-Fumarylacetoacetate + H2O (R01364, EC 3.7.1.2). Catalysed by fumarylacetoacetase: fahA (J5M86_04735).
- Acrylamide => Acrylic acid. Acrylic acid + Ammonia <=> Acrylamide + H2O (R05551, EC 3.5.1.4). Catalysed by amidase: J5M86_14805, J5M86_07890.
- 2-Phenylacetamide => Phenylacetic acid. 2-Phenylacetamide + H2O <=> Phenylacetic acid + Ammonia (R02540, EC 3.5.1.4). Catalysed by amidase: J5M86_14805, J5M86_07890.

This pathway is Styrene degradation - Yimella sp. cx-51.
KEGG pathway yim00643
Class: Metabolism > Xenobiotics biodegradation and metabolism
